Aminoacyl-tRNA biosynthesis - Argopecten irradians (bay scallop)
KEGG pathway airr00970
Organism: Argopecten irradians (bay scallop) (Eukaryotes > Animals > other Protostomes > Mollusks)
Genes are placed on KEGG's reference pathway by orthology. The organism may not use every step.
Class: Genetic Information Processing > Translation

Reactions:
L-Tyrosine => L-Tyrosyl-tRNA(Tyr). ATP + L-Tyrosine + tRNA(Tyr) <=> AMP + Diphosphate + L-Tyrosyl-tRNA(Tyr) (R02918, EC 6.1.1.1). Catalysed by tyrosyl-tRNA synthetase: 138305341, 138310346.
L-Alanine => L-Alanyl-tRNA. ATP + L-Alanine + tRNA(Ala) <=> AMP + Diphosphate + L-Alanyl-tRNA (R03038, EC 6.1.1.7). Catalysed by alanyl-tRNA synthetase: 138316146, 138334468.
L-Arginine => L-Arginyl-tRNA(Arg). ATP + L-Arginine + tRNA(Arg) <=> AMP + Diphosphate + L-Arginyl-tRNA(Arg) (R03646, EC 6.1.1.19). Catalysed by arginyl-tRNA synthetase: 138315885, 138328360.
L-Asparagine => L-Asparaginyl-tRNA(Asn). ATP + L-Asparagine + tRNA(Asn) <=> AMP + Diphosphate + L-Asparaginyl-tRNA(Asn) (R03648, EC 6.1.1.22). Catalysed by asparaginyl-tRNA synthetase: 138327787, 138333414.
L-Asparaginyl-tRNA(Asn) => L-Aspartyl-tRNA(Asn). L-Asparaginyl-tRNA(Asn) + L-Glutamate + Orthophosphate + ADP <=> L-Aspartyl-tRNA(Asn) + L-Glutamine + ATP + H2O (R04212, EC 6.3.5.6). Catalysed by aspartyl-tRNA(Asn)/glutamyl-tRNA(Gln) amidotransferase subunit A: 138331225; aspartyl-tRNA(Asn)/glutamyl-tRNA(Gln) amidotransferase subunit B: 138327417; aspartyl-tRNA(Asn)/glutamyl-tRNA(Gln) amidotransferase subunit C: 138332240.
L-Cysteine => L-Cysteinyl-tRNA(Cys). ATP + L-Cysteine + tRNA(Cys) <=> AMP + Diphosphate + L-Cysteinyl-tRNA(Cys) (R03650, EC 6.1.1.16). Catalysed by cysteinyl-tRNA synthetase: 138329093.
L-Glutamine => Glutaminyl-tRNA. ATP + L-Glutamine + tRNA(Gln) <=> AMP + Diphosphate + Glutaminyl-tRNA (R03652, EC 6.1.1.18). Catalysed by glutaminyl-tRNA synthetase: 138304780.
Glutaminyl-tRNA => L-Glutamyl-tRNA(Gln). Glutaminyl-tRNA + L-Glutamate + Orthophosphate + ADP <=> L-Glutamyl-tRNA(Gln) + L-Glutamine + ATP + H2O (R03905, EC 6.3.5.7). Catalysed by aspartyl-tRNA(Asn)/glutamyl-tRNA(Gln) amidotransferase subunit A: 138331225; aspartyl-tRNA(Asn)/glutamyl-tRNA(Gln) amidotransferase subunit B: 138327417; aspartyl-tRNA(Asn)/glutamyl-tRNA(Gln) amidotransferase subunit C: 138332240.
Glycine => Glycyl-tRNA(Gly). ATP + Glycine + tRNA(Gly) <=> AMP + Diphosphate + Glycyl-tRNA(Gly) (R03654, EC 6.1.1.14). Catalysed by glycyl-tRNA synthetase: 138314680, 138320481.
L-Histidine => L-Histidyl-tRNA(His). ATP + L-Histidine + tRNA(His) <=> AMP + Diphosphate + L-Histidyl-tRNA(His) (R03655, EC 6.1.1.21). Catalysed by histidyl-tRNA synthetase: 138328548.
L-Isoleucine => L-Isoleucyl-tRNA(Ile). ATP + L-Isoleucine + tRNA(Ile) <=> AMP + Diphosphate + L-Isoleucyl-tRNA(Ile) (R03656, EC 6.1.1.5). Catalysed by isoleucyl-tRNA synthetase: 138304846.
L-Leucine => L-Leucyl-tRNA. ATP + L-Leucine + tRNA(Leu) <=> AMP + Diphosphate + L-Leucyl-tRNA (R03657, EC 6.1.1.4). Catalysed by leucyl-tRNA synthetase: 138316726, 138327251.
L-Lysine => L-Lysyl-tRNA. ATP + L-Lysine + tRNA(Lys) <=> AMP + Diphosphate + L-Lysyl-tRNA (R03658, EC 6.1.1.6). Catalysed by lysyl-tRNA synthetase, class II: 138316240.
L-Methionine => L-Methionyl-tRNA. ATP + L-Methionine + tRNA(Met) <=> AMP + Diphosphate + L-Methionyl-tRNA (R03659, EC 6.1.1.10). Catalysed by methionyl-tRNA synthetase: 138307549, 138320598.
L-Methionyl-tRNA + 10-Formyltetrahydrofolate <=> Tetrahydrofolate + N-Formylmethionyl-tRNA (R03940, EC 2.1.2.9). Catalysed by methionyl-tRNA formyltransferase: 138306116.
L-Phenylalanine => L-Phenylalanyl-tRNA(Phe). ATP + L-Phenylalanine + tRNA(Phe) <=> AMP + Diphosphate + L-Phenylalanyl-tRNA(Phe) (R03660, EC 6.1.1.20). Catalysed by phenylalanyl-tRNA synthetase alpha chain: 138316330, 138325799; phenylalanyl-tRNA synthetase beta chain: 138321219.
L-Proline => L-Prolyl-tRNA(Pro). ATP + L-Proline + tRNA(Pro) <=> AMP + Diphosphate + L-Prolyl-tRNA(Pro) (R03661, EC 6.1.1.15). Catalysed by prolyl-tRNA synthetase: 138324887; bifunctional glutamyl/prolyl-tRNA synthetase: 138319675.
L-Serine => L-Seryl-tRNA(Ser). ATP + L-Serine + tRNA(Ser) <=> AMP + Diphosphate + L-Seryl-tRNA(Ser) (R03662, EC 6.1.1.11). Catalysed by seryl-tRNA synthetase: 138317969, 138321939, 138336014.
L-Threonine => L-Threonyl-tRNA(Thr). ATP + L-Threonine + tRNA(Thr) <=> AMP + Diphosphate + L-Threonyl-tRNA(Thr) (R03663, EC 6.1.1.3). Catalysed by threonyl-tRNA synthetase: 138332677.
L-Tryptophan => L-Tryptophanyl-tRNA(Trp). ATP + L-Tryptophan + tRNA(Trp) <=> AMP + Diphosphate + L-Tryptophanyl-tRNA(Trp) (R03664, EC 6.1.1.2). Catalysed by tryptophanyl-tRNA synthetase: 138319102, 138334948.
L-Valine => L-Valyl-tRNA(Val). ATP + L-Valine + tRNA(Val) <=> AMP + Diphosphate + L-Valyl-tRNA(Val) (R03665, EC 6.1.1.9). Catalysed by valyl-tRNA synthetase: 138321614.
L-Aspartate => L-Aspartyl-tRNA(Asp). tRNA(Asp) + L-Aspartate + ATP <=> L-Aspartyl-tRNA(Asp) + Diphosphate + AMP (R05577, EC 6.1.1.12). Catalysed by aspartyl-tRNA synthetase: 138331040; aspartyl-tRNA synthetase: 138320696.
L-Glutamate => L-Glutamyl-tRNA(Glu). tRNA(Glu) + L-Glutamate + ATP <=> L-Glutamyl-tRNA(Glu) + Diphosphate + AMP (R05578, EC 6.1.1.17). Catalysed by glutamyl-tRNA synthetase: 138306897; bifunctional glutamyl/prolyl-tRNA synthetase: 138319675.
L-Serine => L-Seryl-tRNA(Sec). ATP + L-Serine + tRNA(Sec) <=> AMP + Diphosphate + L-Seryl-tRNA(Sec) (R08218, EC 6.1.1.11). Catalysed by seryl-tRNA synthetase: 138317969, 138321939, 138336014.
L-Seryl-tRNA(Sec) => O-Phosphoseryl-tRNA(Sec). L-Seryl-tRNA(Sec) + ATP <=> O-Phosphoseryl-tRNA(Sec) + ADP (R08223, EC 2.7.1.164). Catalysed by O-phosphoseryl-tRNA(Sec) kinase: 138335580.
O-Phosphoseryl-tRNA(Sec) => L-Selenocysteinyl-tRNA(Sec). O-Phosphoseryl-tRNA(Sec) + Selenophosphoric acid + H2O <=> L-Selenocysteinyl-tRNA(Sec) + 2 Orthophosphate (R08224, EC 2.9.1.2). Catalysed by O-phospho-L-seryl-tRNASec:L-selenocysteinyl-tRNA synthase: 138335305.
